Two-component system - Pseudomonas antarctica
KEGG pathway panr02020
Organism: Pseudomonas antarctica (Prokaryotes > Bacteria > other Gammaproteobacteria > Pseudomonas)
Genes are placed on KEGG's reference pathway by orthology. The organism may not use every step.
Class: Environmental Information Processing > Signal transduction

Interactions and regulation (reference wiring, genes placed by orthology):
  Orthophosphate is linked to A7J50_5774 [phoR] (relation type not given).
  A7J50_5774 [phoR] activates A7J50_5773 [phoB] by phosphorylation.
  Magnesium cation is linked to A7J50_4485 [phoQ] (relation type not given).
  A7J50_4485 [phoQ] activates A7J50_4486 [phoP] by phosphorylation.
  A7J50_4486 [phoP] induces expression of A7J50_4319 [pagO].
  Polymyxin B is linked to A7J50_4485 [phoQ] (relation type not given).
  Potassium cation is linked to A7J50_0251 [envZ] (relation type not given).
  A7J50_0251 [envZ] activates A7J50_0250 [ompR] by phosphorylation.
  A7J50_4489 [rstB] activates A7J50_4490 [rstA] by phosphorylation.
  A7J50_5366 [creC] activates A7J50_5367 [creB] by phosphorylation.
  A7J50_4646 [cpxR] induces expression of A7J50_1595 [degP].
  Copper is linked to A7J50_0681 [cusS] group (A7J50_0681 [cusS], A7J50_0957 [cusS], A7J50_1700 [cusS], A7J50_2893 [cusS], A7J50_3852 [cusS]) (relation type not given).
  A7J50_0681 [cusS] group activates A7J50_0682 [cusR] group (A7J50_0682 [cusR], A7J50_0958 [cusR], A7J50_1701 [cusR], A7J50_2892 [cusR], A7J50_3851 [cusR]) by phosphorylation.
  A7J50_0682 [cusR] group induces expression of A7J50_2462 [cusC].

Genes:
  A7J50_5774: histidine kinase [K07636; EC 2.7.13.3]
  A7J50_5773: Phosphate regulon transcriptional regulatory protein PhoB [K07657]
  A7J50_0811: alkaline phosphatase [K01113; EC 3.1.3.1]
  [EC:3.1.3.1]
  A7J50_2001: alkaline phosphatase [K01113; EC 3.1.3.1]
  A7J50_3543: Putative phosphate-related ABC transporter exported protein [K02040]
  A7J50_4669: phosphate ABC transporter substrate-binding protein [K02040]
  A7J50_5783: phosphate-binding protein [K02040]
  A7J50_4485: sensor histidine kinase [K07637; EC 2.7.13.3]
  A7J50_4486: Transcriptional regulator [K07660]
  A7J50_4319: multidrug transporter [K07790]
  A7J50_0251: ATPase [K07638; EC 2.7.13.3]
  A7J50_0250: DNA-binding response regulator [K07659]
  A7J50_4646: chemotaxis protein CheY [K07662]
  A7J50_4489: sensor histidine kinase [K07639; EC 2.7.13.3]
  A7J50_4490: Transcriptional regulator [K07661]
  A7J50_1595: serine peptidase [K04771; EC 3.4.21.107]
  A7J50_5366: Sensory histidine kinase CreC [K07641; EC 2.7.13.3]
  A7J50_5367: transcriptional regulator [K07663]
  A7J50_1936: multidrug transporter [K07799]
  A7J50_2627: multidrug transporter [K07799]
  A7J50_1937: multidrug transporter [K07788]
  A7J50_2628: multidrug transporter [K07788]
  A7J50_1938: acriflavine resistance protein
  A7J50_2629: acriflavine resistance protein
  A7J50_0681: CztS [K07644; EC 2.7.13.3]
  A7J50_0957: sensor histidine kinase [K07644; EC 2.7.13.3]
  A7J50_1700: ATPase [K07644; EC 2.7.13.3]
  A7J50_2893: histidine kinase [K07644; EC 2.7.13.3]
  A7J50_3852: histidine kinase [K07644; EC 2.7.13.3]
  A7J50_0682: CztR [K07665]
  A7J50_0958: transcriptional regulator [K07665]
  A7J50_1701: Heavy metal two component system, response regulator [K07665]
  A7J50_2892: transcriptional regulator [K07665]
  A7J50_3851: transcriptional regulator [K07665]
  A7J50_2462: cytochrome [K07796]
